Pathway: Steroid degradation - Hymenobacter qilianensis
KEGG pathway hqi00984
Organism: Hymenobacter qilianensis (Prokaryotes > Bacteria > Bacteroidota > Hymenobacter)
The steps and any description are KEGG's general ones. This genome's genes are matched to them by orthology.
Class: Metabolism > Xenobiotics biodegradation and metabolism

## Reactions
* 3-[(3aS,4S,5R,7aS)-5-Hydroxy-7a-methyl-1-oxooctahydro-1H-inden-4-yl]-3-oxopropanoyl-CoA => Acetyl-CoA + (3aS,4S,5R,7aS)-5-Hydroxy-7a-methyl-1-oxooctahydro-1H-indene-4-carboxyl-CoA. 3-[(3aS,4S,5R,7aS)-5-Hydroxy-7a-methyl-1-oxooctahydro-1H-inden-4-yl]-3-oxopropanoyl-CoA + CoA <=> (3aS,4S,5R,7aS)-5-Hydroxy-7a-methyl-1-oxooctahydro-1H-indene-4-carboxyl-CoA + Acetyl-CoA (R13479, EC 2.3.1.16). Catalysed by acetyl-CoA acyltransferase: H9L05_04840.
* 9-Carboxy-6-methyl-3,7-dioxononanoyl-CoA => Acetyl-CoA + 7-Carboxy-4-methyl-5-oxoheptanoyl-CoA. 9-Carboxy-6-methyl-3,7-dioxononanoyl-CoA + CoA <=> 7-Carboxy-4-methyl-5-oxoheptanoyl-CoA + Acetyl-CoA (R13483, EC 2.3.1.16). Catalysed by acetyl-CoA acyltransferase: H9L05_04840.
* 3,24-Dioxocholest-4-en-26-oyl-CoA => Propanoyl-CoA + 3-Oxochol-4-en-24-oyl-CoA. 3,24-Dioxocholest-4-en-26-oyl-CoA + CoA <=> 3-Oxochol-4-en-24-oyl-CoA + Propanoyl-CoA (R13467, EC 2.3.1.16). Catalysed by acetyl-CoA acyltransferase: H9L05_04840.
* 3,22-Dioxochol-4-en-24-oyl-CoA => Acetyl-CoA + 3-Oxopregnene-20-carboxyl-CoA. 3,22-Dioxochol-4-en-24-oyl-CoA + CoA <=> 3-Oxopregnene-20-carboxyl-CoA + Acetyl-CoA (R13471, EC 2.3.1.16). Catalysed by acetyl-CoA acyltransferase: H9L05_04840.
